MapMan bin: Chromatin organisation > histone chaperone activities > HIRA histone chaperone complex
Species: Daucus carota
Database: MapMan bin assignment (PLAZA 5.0)
Identifier: 12.2.3
Parent bin: Chromatin organisation > histone chaperone activities
Child terms with annotated genes: Chromatin organisation > histone chaperone activities > HIRA histone chaperone complex > component HIRA (1); Chromatin organisation > histone chaperone activities > HIRA histone chaperone complex > component UBN (2); Chromatin organisation > histone chaperone activities > HIRA histone chaperone complex > component CABIN1 (1)

Chromatin organisation > histone chaperone activities > HIRA histone chaperone complex > component HIRA (1):
DCAR_012182

Chromatin organisation > histone chaperone activities > HIRA histone chaperone complex > component UBN (2):
- DCAR_014371
- DCAR_016656

Chromatin organisation > histone chaperone activities > HIRA histone chaperone complex > component CABIN1 (1):
- DCAR_007699
